A KEGG organism pathway
Organism: Oxynema acuminatum (Prokaryotes > Bacteria > Cyanobacteriota > Oxynema)
Derived from the reference map by orthology, which does not show that the pathway is active here.

Reactions:
* Daidzin => Daidzein. Daidzin + H2O <=> Daidzein + beta-D-Glucose (R13051, EC 3.2.1.21). Catalysed by beta-glucosidase: Oscil6304_4711; beta-glucosidase: Oscil6304_0877.
* Genistin => Genistein. Genistin + H2O <=> Genistein + beta-D-Glucose (R13052, EC 3.2.1.21). Catalysed by beta-glucosidase: Oscil6304_4711; beta-glucosidase: Oscil6304_0877.
* Isoquercitrin => Quercetin. Isoquercitrin + H2O <=> Quercetin + beta-D-Glucose (R13065, EC 3.2.1.21). Catalysed by beta-glucosidase: Oscil6304_4711; beta-glucosidase: Oscil6304_0877.
* Naringenin 7-O-beta-D-glucoside => Naringenin. Naringenin 7-O-beta-D-glucoside + H2O <=> Naringenin + beta-D-Glucose (R13081, EC 3.2.1.21). Catalysed by beta-glucosidase: Oscil6304_4711; beta-glucosidase: Oscil6304_0877.

The pathway described above: Degradation of flavonoids - Oxynema acuminatum
KEGG pathway oac00946
Class: Metabolism > Biosynthesis of other secondary metabolites

Flavonoids are polyphenolic compounds with the C6-C3-C6 skeleton structure. Natural flavonoids, including their O-glycoside and C-glycoside forms, are synthesized as plant secondary metabolites and thus ubiquitously found in foods of plant origin. Because of the potential health benefits of dietary flavonoids, there has been much interest in characterizing the involvement of gut microbiome and identifying key metabolites and their interactions. For example, equol metabolized from soy products is known to have estrogenic activity.
